Organism: Setaria italica
Source: MapMan bin assignment (PLAZA 5.0)

Genes assigned to this bin (3):
- Seita.9G296000
- Seita.6G117300
- Seita.2G165600

MapMan bin: Phytohormone action > brassinosteroid > perception and signal transduction > receptor complex > receptor protein kinase (BRI/BRL)
Identifier: 11.3.2.1.1
Parent bin: Phytohormone action > brassinosteroid > perception and signal transduction > receptor complex
